Acetyl-CoA biosynthesis in Ustilaginoidea virens

Class: Metabolic intermediate biosynthesis. Proteins placed by automatic annotation (unreviewed entries).

Sub-pathway: acetyl-CoA from acetate
Step 1 of 2: acetate kinase (EC 2.7.2.1). Genes: UV8b_01243 (A0A8E5MF26)
  acetate + ATP = acetyl phosphate + ADP [RHEA:11352]
